# Myh13
Organism: Mus musculus (translated from human by orthology)
Evidence: text mining, prediction, high-throughput screens or automatic expansion of pathway diagrams; not curated as such by hand
Identifier: B1AR69

Text-mined or predicted regulation:
Mef2a (Myocyte-specific enhancer factor 2A) induces transcription of Myh13 [ExTRI; PMID 15564379, 21290171]
Nfatc1 induces transcription of Myh13 [ExTRI; PMID 17111365, 21290171]
Sp1 induces transcription of Myh13 [ExTRI; PMID 15572681, 15864745]
Sp3 (Transcription factor Sp3) induces transcription of Myh13 [ExTRI; PMID 15572681, 17145772]
Mef2d induces transcription of Myh13 [ExTRI; PMID 17111365]
Myod1 (Myoblast determination protein 1) induces transcription of Myh13 [ExTRI; PMID 17111365]
Pax3 induces transcription of Myh13 [ExTRI; PMID 15572681]
Sp4 induces transcription of Myh13 [ExTRI; PMID 15572681]
Tef (Thyrotroph embryonic factor) induces transcription of Myh13 [ExTRI; PMID 9670917]
Transcription factors without a cited paper, each regulates transcription of Myh13: Cebpa, Ctcf, Fos, Gata3, Stat1 [PAZAR, DoRothEA confidence D]; Tal1 [HOCOMOCO, PAZAR, DoRothEA confidence C]; Tp53 [HOCOMOCO, JASPAR, PAZAR, DoRothEA confidence C]